Path2Models BMID000000142733: Chloroalkane and chloroalkene degradation
Organism: Thielavia heterothallica (strain ATCC 42464 / BCRC 31852 / DSM 1799)
6 reactions and 3 genes.
The model assigns no subsystems; reactions are grouped by the KEGG pathway of their KEGG reaction, so a group may be only a fragment of its pathway. Arrows are two-way because the pipeline did not curate directions.

1. Chloroacetic acid halidohydrolase (MNXR9912_i), EC 3.8.1.10, 3.8.1.2, 3.8.1.3, 3.8.1.9
   H(+) + glycolate + Cl(-) <=> chloroacetate + H2O  (intracellular)
   Genes: MYCTH_70861
   KEGG R05287

2. Chloroacetaldehyde:NAD+ oxidoreductase (MNXR16009_i), EC 1.2.1.-, 1.2.1.3
   2 H(+) + NADH(2-) + chloroacetate <=> chloroacetaldehyde + H2O + NAD(+)  (intracellular)
   Genes: MYCTH_2140820
   KEGG R05286

3. trans-3-Chloro-2-propene-1-ol:NAD+ oxidoreductase (MNXR15972_i), EC 1.1.1.1
   H(+) + NADH(2-) + trans-3-Chloroallyl aldehyde <=> 3-chloroprop-2-en-1-ol + NAD(+)  (intracellular)
   Genes: MYCTH_2300520
   KEGG R05233

4. cis-3-chloro-2-propene-1-ol:NAD+ oxidoreductase (MNXR15973_i), EC 1.1.1.1
   H(+) + NADH(2-) + cis-3-Chloroallyl aldehyde <=> cis-3-chloroprop-2-en-1-ol + NAD(+)  (intracellular)
   Genes: MYCTH_2300520
   KEGG R05234

5. R05237 (MNXR15975_i), EC 1.2.1.3
   H2O + trans-3-Chloroallyl aldehyde <=> 2 H(+) + 3-chloroacrylate  (intracellular)
   Genes: MYCTH_2140820
   KEGG R05237

6. R05238 (MNXR59811_i), EC 1.2.1.3
   H2O + cis-3-Chloroallyl aldehyde <=> 2 H(+) + cis-3-Chloroacrylic acid  (intracellular)
   Genes: MYCTH_2140820
   KEGG R05238

Genes: MYCTH_70861, MYCTH_2300520, MYCTH_2140820